Glycerolipid metabolism in Melanocharis versteri

Class: Lipid metabolism. Proteins placed by automatic annotation (unreviewed entries).

Member: diacylglycerol kinase (ATP) (EC 2.7.1.107). Genes: Dgkd_0 (MELVER_R08264, A0A7K7Z619)
  a 1,2-diacyl-sn-glycerol + ATP = a 1,2-diacyl-sn-glycero-3-phosphate + ADP + H(+) [RHEA:10272]
  1,2-di-(9Z-octadecenoyl)-sn-glycerol + ATP = 1,2-di-(9Z-octadecenoyl)-sn-glycero-3-phosphate + ADP + H(+) [RHEA:40327]
Member: diacylglycerol kinase (ATP) (EC 2.7.1.107); acylglycerol kinase (EC 2.7.1.94); ceramide kinase (EC 2.7.1.138). Genes: Agk (MELVER_R08880, A0A7K7ZCY9)
  a 1,2-diacyl-sn-glycerol + ATP = a 1,2-diacyl-sn-glycero-3-phosphate + ADP + H(+) [RHEA:10272]
  1,2-di-(9Z-octadecenoyl)-sn-glycerol + ATP = 1,2-di-(9Z-octadecenoyl)-sn-glycero-3-phosphate + ADP + H(+) [RHEA:40327]
  a 2-acylglycerol + ATP = a 2-acyl-sn-glycerol 3-phosphate + ADP + H(+) [RHEA:39847]
  1-hexadecanoyl-sn-glycerol + ATP = 1-hexadecanoyl-sn-glycero-3-phosphate + ADP + H(+) [RHEA:43308]
  N-(hexanoyl)sphing-4-enine + ATP = N-hexanoylsphing-4-enine 1-phosphate + ADP + H(+) [RHEA:43312]
  2-(5Z,8Z,11Z,14Z-eicosatetraenoyl)-glycerol + ATP = 2-(5Z,8Z,11Z,14Z-eicosatetraenoyl)-sn-glycero-3-phosphate + ADP + H(+) [RHEA:43316]
  a monoacylglycerol + ATP = a monoacyl-sn-glycero-3-phosphate + ADP + H(+) [RHEA:19293]
  an N-acylsphing-4-enine + ATP = an N-acylsphing-4-enine 1-phosphate + ADP + H(+) [RHEA:17929]
  a 1-acyl-sn-glycerol + ATP = a 1-acyl-sn-glycero-3-phosphate + ADP + H(+) [RHEA:33747]
  1-(5Z,8Z,11Z,14Z-eicosatetraenoyl)-sn-glycerol + ATP = 1-(5Z,8Z,11Z,14Z-eicosatetraenoyl)-sn-glycero-3-phosphate + ADP + H(+) [RHEA:43328]
  1-(9Z-octadecenoyl)-sn-glycerol + ATP = 1-(9Z-octadecenoyl)-sn-glycero-3-phosphate + ADP + H(+) [RHEA:41079]
Member: diacylglycerol kinase (ATP) (EC 2.7.1.107). Genes: Dgki (MELVER_R08679, A0A7K7Z8L9)
  a 1,2-diacyl-sn-glycerol + ATP = a 1,2-diacyl-sn-glycero-3-phosphate + ADP + H(+) [RHEA:10272]
  1,2-di-(9Z-octadecenoyl)-sn-glycerol + ATP = 1,2-di-(9Z-octadecenoyl)-sn-glycero-3-phosphate + ADP + H(+) [RHEA:40327]
  1-octadecanoyl-2-(5Z,8Z,11Z,14Z-eicosatetraenoyl)-sn-glycerol + ATP = 1-octadecanoyl-2-(5Z,8Z,11Z,14Z-eicosatetraenoyl)-sn-glycero-3-phosphate + ADP + H(+) [RHEA:40323]
Member: diacylglycerol kinase (ATP) (EC 2.7.1.107); alkylglycerol kinase (EC 2.7.1.93). Genes: Dgkq (MELVER_R10925, A0A7K7ZJ49)
  a 1,2-diacyl-sn-glycerol + ATP = a 1,2-diacyl-sn-glycero-3-phosphate + ADP + H(+) [RHEA:10272]
  1,2-di-(9Z-octadecenoyl)-sn-glycerol + ATP = 1,2-di-(9Z-octadecenoyl)-sn-glycero-3-phosphate + ADP + H(+) [RHEA:40327]
  1-octadecanoyl-2-(5Z,8Z,11Z,14Z-eicosatetraenoyl)-sn-glycerol + ATP = 1-octadecanoyl-2-(5Z,8Z,11Z,14Z-eicosatetraenoyl)-sn-glycero-3-phosphate + ADP + H(+) [RHEA:40323]
  a 1-O-alkyl-sn-glycerol + ATP = a 1-O-alkyl-sn-glycero-3-phosphate + ADP + H(+) [RHEA:16937]
  1-O-hexadecyl-sn-glycerol + ATP = 1-O-hexadecyl-sn-glycero-3-phosphate + ADP + H(+) [RHEA:41672]
  1-O-alkyl-2-acyl-sn-glycerol + ATP = 1-O-alkyl-2-acyl-sn-glycero-3-phosphate + ADP + H(+) [RHEA:44072]
  1-O-hexadecyl-2-acetyl-sn-glycerol + ATP = 1-O-hexadecyl-2-acetyl-sn-glycero-3-phosphate + ADP + H(+) [RHEA:41676]
Member: diacylglycerol kinase (ATP) (EC 2.7.1.107). Genes: Dgkb_1 (MELVER_R12831, A0A7K8A246)
  a 1,2-diacyl-sn-glycerol + ATP = a 1,2-diacyl-sn-glycero-3-phosphate + ADP + H(+) [RHEA:10272]
  1,2-di-(9Z-octadecenoyl)-sn-glycerol + ATP = 1,2-di-(9Z-octadecenoyl)-sn-glycero-3-phosphate + ADP + H(+) [RHEA:40327]
  1-octadecanoyl-2-(5Z,8Z,11Z,14Z-eicosatetraenoyl)-sn-glycerol + ATP = 1-octadecanoyl-2-(5Z,8Z,11Z,14Z-eicosatetraenoyl)-sn-glycero-3-phosphate + ADP + H(+) [RHEA:40323]
  1,2-didecanoyl-sn-glycerol + ATP = 1,2-didecanoyl-sn-glycero-3-phosphate + ADP + H(+) [RHEA:43428]
Member: diacylglycerol kinase (ATP) (EC 2.7.1.107); alkylglycerol kinase (EC 2.7.1.93). Genes: Dgkz (MELVER_R05295, A0A7K7ZK96)
  a 1,2-diacyl-sn-glycerol + ATP = a 1,2-diacyl-sn-glycero-3-phosphate + ADP + H(+) [RHEA:10272]
  1,2-di-(9Z-octadecenoyl)-sn-glycerol + ATP = 1,2-di-(9Z-octadecenoyl)-sn-glycero-3-phosphate + ADP + H(+) [RHEA:40327]
  1-octadecanoyl-2-(5Z,8Z,11Z,14Z-eicosatetraenoyl)-sn-glycerol + ATP = 1-octadecanoyl-2-(5Z,8Z,11Z,14Z-eicosatetraenoyl)-sn-glycero-3-phosphate + ADP + H(+) [RHEA:40323]
  1,2-didecanoyl-sn-glycerol + ATP = 1,2-didecanoyl-sn-glycero-3-phosphate + ADP + H(+) [RHEA:43428]
  1-O-hexadecyl-2-acetyl-sn-glycerol + ATP = 1-O-hexadecyl-2-acetyl-sn-glycero-3-phosphate + ADP + H(+) [RHEA:41676]
  1-O-hexadecyl-sn-glycerol + ATP = 1-O-hexadecyl-sn-glycero-3-phosphate + ADP + H(+) [RHEA:41672]
  a 1-O-alkyl-sn-glycerol + ATP = a 1-O-alkyl-sn-glycero-3-phosphate + ADP + H(+) [RHEA:16937]
  1-O-alkyl-2-acyl-sn-glycerol + ATP = 1-O-alkyl-2-acyl-sn-glycero-3-phosphate + ADP + H(+) [RHEA:44072]
  1-O-hexadecyl-2-(5Z,8Z,11Z,14Z-eicosatetraenoyl)-sn-glycerol + ATP = 1-O-hexadecyl-2-(5Z,8Z,11Z,14Z-eicosatetraenoyl)-sn-glycero-3-phosphate + ADP + H(+) [RHEA:40403]
  1-hexadecanoyl-2-(9Z-octadecenoyl)-sn-glycerol + ATP = 1-hexadecanoyl-2-(9Z-octadecenoyl)-sn-glycero-3-phosphate + ADP + H(+) [RHEA:43416]
  1-O-hexadecyl-2-(9Z-octadecenoyl)-sn-glycerol + ATP = 1-O-hexadecyl-2-(9Z-octadecenoyl)-sn-glycero-3-phosphate + ADP + H(+) [RHEA:40407]
  1-eicosanoyl-2-(5Z,8Z,11Z,14Z)-eicosatetraenoyl-sn-glycerol + ATP = 1-eicosanoyl-2-(5Z,8Z,11Z,14Z)-eicosatetraenoyl-sn-glycero-3-phosphate + ADP + H(+) [RHEA:40331]
  1,2-di-(5Z,8Z,11Z,14Z)-eicosatetraenoyl-sn-glycerol + ATP = 1,2-di-(5Z,8Z,11Z,14Z)-eicosatetraenoyl-sn-glycero-3-phosphate + ADP + H(+) [RHEA:40351]
  1-hexadecanoyl-2-(5Z,8Z,11Z,14Z-eicosatetraenoyl)-sn-glycerol + ATP = 1-hexadecanoyl-2-(5Z,8Z,11Z,14Z-eicosatetraenoyl)-sn-glycero-3-phosphate + ADP + H(+) [RHEA:40335]
  1-octadecanoyl-2-(4Z,7Z,10Z,13Z,16Z,19Z-docosahexaenoyl)-sn-glycerol + ATP = 1-octadecanoyl-2-(4Z,7Z,10Z,13Z,16Z,19Z-docosahexaenoyl)-sn-glycero-3-phosphate + ADP + H(+) [RHEA:40359]
  1-(9Z-octadecenoyl)-2-hexadecanoyl-sn-glycerol + ATP = 1-(9Z)-octadecenoyl-2-hexadecanoyl-sn-glycero-3-phosphate + ADP + H(+) [RHEA:43420]
  1,2-ditetradecanoyl-sn-glycerol + ATP = 1,2-ditetradecanoyl-sn-glycero-3-phosphate + ADP + H(+) [RHEA:43444]
  1-octadecanoyl-2-(9Z-octadecenoyl)-sn-glycerol + ATP = 1-octadecanoyl-2-(9Z-octadecenoyl)-sn-glycero-3-phosphate + ADP + H(+) [RHEA:43424]
Member: diacylglycerol kinase (ATP) (EC 2.7.1.107). Genes: Dgke (MELVER_R03707, A0A7K7ZPZ9)
  a 1,2-diacyl-sn-glycerol + ATP = a 1,2-diacyl-sn-glycero-3-phosphate + ADP + H(+) [RHEA:10272]
  1,2-di-(9Z-octadecenoyl)-sn-glycerol + ATP = 1,2-di-(9Z-octadecenoyl)-sn-glycero-3-phosphate + ADP + H(+) [RHEA:40327]
  1-octadecanoyl-2-(9Z,12Z)-octadecadienoyl-sn-glycerol + ATP = 1-octadecanoyl-2-(9Z,12Z-octadecadienoyl)-sn-glycero-3-phosphate + ADP + H(+) [RHEA:40339]
  1,2-di-(5Z,8Z,11Z,14Z)-eicosatetraenoyl-sn-glycerol + ATP = 1,2-di-(5Z,8Z,11Z,14Z)-eicosatetraenoyl-sn-glycero-3-phosphate + ADP + H(+) [RHEA:40351]
  1-eicosanoyl-2-(5Z,8Z,11Z,14Z)-eicosatetraenoyl-sn-glycerol + ATP = 1-eicosanoyl-2-(5Z,8Z,11Z,14Z)-eicosatetraenoyl-sn-glycero-3-phosphate + ADP + H(+) [RHEA:40331]
  1-hexadecanoyl-2-(5Z,8Z,11Z,14Z-eicosatetraenoyl)-sn-glycerol + ATP = 1-hexadecanoyl-2-(5Z,8Z,11Z,14Z-eicosatetraenoyl)-sn-glycero-3-phosphate + ADP + H(+) [RHEA:40335]
  1,2-di-(9Z,12Z-octadecadienoyl)-sn-glycerol + ATP = 1,2-di-(9Z,12Z-octadecadienoyl)-sn-glycero-3-phosphate + ADP + H(+) [RHEA:40355]
Member: diacylglycerol kinase (ATP) (EC 2.7.1.107). Genes: Dgkh (MELVER_R06336, A0A7K7ZI38), Dgkd_1 (MELVER_R06884, A0A7K8A1R8)
  1,2-di-(9Z-octadecenoyl)-sn-glycerol + ATP = 1,2-di-(9Z-octadecenoyl)-sn-glycero-3-phosphate + ADP + H(+) [RHEA:40327]
  a 1,2-diacyl-sn-glycerol + ATP = a 1,2-diacyl-sn-glycero-3-phosphate + ADP + H(+) [RHEA:10272]
Member: diacylglycerol kinase (ATP) (EC 2.7.1.107). Genes: Dgkb_0 (MELVER_R02226, A0A7K7ZPT4)
  1,2-di-(9Z-octadecenoyl)-sn-glycerol + ATP = 1,2-di-(9Z-octadecenoyl)-sn-glycero-3-phosphate + ADP + H(+) [RHEA:40327]
  a 1,2-diacyl-sn-glycerol + ATP = a 1,2-diacyl-sn-glycero-3-phosphate + ADP + H(+) [RHEA:10272]
  1-octadecanoyl-2-(5Z,8Z,11Z,14Z-eicosatetraenoyl)-sn-glycerol + ATP = 1-octadecanoyl-2-(5Z,8Z,11Z,14Z-eicosatetraenoyl)-sn-glycero-3-phosphate + ADP + H(+) [RHEA:40323]
  1,2-didecanoyl-sn-glycerol + ATP = 1,2-didecanoyl-sn-glycero-3-phosphate + ADP + H(+) [RHEA:43428]
